Photosynthesis > photophosphorylation > linear electron flow > ferredoxin-NADP reductase (FNR) activity > FNR membrane-tethering > TIC62 protein
Cyanidioschyzon merolae, MapMan bin assignment (Mercator4 X4, Ensembl Plants 39)

Identifier: 1.1.5.2.2.2
Parent bin: Photosynthesis > photophosphorylation > linear electron flow > ferredoxin-NADP reductase (FNR) activity > FNR membrane-tethering

Genes assigned to this bin (1):
- CYME_CMM310C (hypothetical protein)
